Organism: Clostridium amylolyticum. Proteins placed by automatic annotation (unreviewed entries).

Other members. Genes: SAMN05444401_0038 (A0A1M6N1H5), SAMN05444401_0489 (A0A1M6PCN9)

Pathway: L-methionine biosynthesis via salvage pathway (amino-acid biosynthesis) in Clostridium amylolyticum.
